Xylene degradation in Nocardia aobensis NBRC 100429
Subsystem of 1206720.4 (emmamglass/ProbioticsAndWomensHealth), a genome-scale metabolic model of Nocardia aobensis NBRC 100429. It holds 8 reactions and 12 genes.
The model file names no subsystems; reactions are grouped by the subsystem or pathway that their identifiers have in BiGG, VMH, KEGG or MetaCyc, so a group may be only a fragment of its pathway.
The model names genes by KEGG entries, such as nsl:BOX37_20015. These are probably homologs, not this organism's own genes.

1. 4-Methylbenzyl alcohol:NAD+ oxidoreductase (rxn03594_c), EC 1.1.1.90
   4-Tolylcarbinol + NAD <=> p-Tolualdehyde + NADH + H+  (cytosol)
   Genes: nsl:BOX37_20015 or nno:NONO_c46470

2. rxn03650 (rxn03650_c), EC 1.1.1.90
   2-Methylbenzyl alcohol + NAD <=> o-Tolualdehyde + NADH + H+  (cytosol)
   Genes: nsl:BOX37_20015 or nno:NONO_c46470

3. Benzyl alcohol dehydrogenase (rxn03649_c), EC 1.1.1.90
   3-methylbenzylalcohol + NAD <=> m-Tolualdehyde + NADH + H+  (cytosol)
   Genes: nsl:BOX37_20015 or nno:NONO_c46470

4. 2-Hydroxy-5-Methyl-Cis,Cis-Muconate 2-Oxo-5-Methyl-Cis-Muconate Isomerase (rxn03690_c), EC 5.3.2.-
   2-Hydroxy-5-methyl-cis,cis-muconate <=> 2-Oxo-5-methyl-cis-muconate  (cytosol)
   Genes: nfr:ERS450000_00318

5. 4-Methylcatechol:oxygen 2,3-oxidoreductase(decyclizing) (rxn03607_c), EC 1.13.11.2
   O2 + 4-Methylcatechol => 2-Hydroxy-5-methyl-cis,cis-muconic semialdehyde + H+  (cytosol)
   Genes: svc:STVA_42970 or ntp:CRH09_07875 or reu:Reut_B5807 or des:DSOUD_3121

6. 2-Hydroxy-5-methyl-cis,cis-muconic-semialdehyde formylhydrolase (rxn04096_c), EC 3.7.1.9
   2-Hydroxy-5-methyl-cis,cis-muconic semialdehyde + H2O => 2-Hydroxy-cis-hex-2,4-dienoate + Formate + H+  (cytosol)
   Genes: pat:Patl_0074 or paga:PAGA_a1999 or pnp:IJ22_06980 or mhas:MHAS_04027

7. 3-Methylcatechol:oxygen 2,3-oxidoreductase(decyclizing) (rxn02861_c), EC 1.13.11.2
   O2 + 3-Methylcatechol => 2-Hydroxy-6-oxo-hept-2,4-dienoate + H+  (cytosol)
   Genes: svc:STVA_42970 or ntp:CRH09_07875 or reu:Reut_B5807 or des:DSOUD_3121

8. rxn03562 (rxn03562_c), EC 1.13.11.-
   2,3-Dihydroxy-p-cumate + O2 => 2-Hydroxy-3-carboxy-6-oxo-7-methylocta-2,4-dienoate + H+  (cytosol)
   Genes: pfib:PI93_021420

Genes: nsl:BOX37_20015, nno:NONO_c46470, pat:Patl_0074, paga:PAGA_a1999, pnp:IJ22_06980, mhas:MHAS_04027, nfr:ERS450000_00318, svc:STVA_42970, ntp:CRH09_07875, reu:Reut_B5807, des:DSOUD_3121, pfib:PI93_021420